# Cysteine and methionine metabolism - Burkholderia plantarii ATCC 43733
KEGG pathway bpla00270
Organism: Burkholderia plantarii ATCC 43733 (Prokaryotes > Bacteria > Betaproteobacteria > Burkholderia)
The steps and any description are KEGG's general ones. This genome's genes are matched to them by orthology.
Class: Metabolism > Amino acid metabolism

Methionine degradation (module M00035, complete in this genome):
(1) L-Methionine => S-Adenosyl-L-methionine. Orthophosphate + Diphosphate + S-Adenosyl-L-methionine <=> ATP + L-Methionine + H2O (R00177, EC 2.5.1.6). Catalysed by S-adenosylmethionine synthetase: bpln_1g34510.
(2) S-Adenosyl-L-methionine => S-Adenosyl-L-homocysteine. S-Adenosyl-L-methionine + DNA cytosine <=> S-Adenosyl-L-homocysteine + 5-Methylcytosine in DNA (R04858, EC 2.1.1.37). Catalysed by DNA (cytosine-5)-methyltransferase 1: bpln_1g14700.
(3) S-Adenosyl-L-homocysteine => L-Homocysteine. S-Adenosyl-L-homocysteine + H2O <=> Adenosine + L-Homocysteine (R00192, EC 3.13.2.1). Catalysed by adenosylhomocysteinase: bpln_1g01760.
(4) L-Serine + L-Homocysteine => L-Cystathionine. L-Serine + L-Homocysteine <=> L-Cystathionine + H2O (R01290, EC 4.2.1.22). Catalysed by cystathionine beta-synthase: bpln_2g04310.

Methionine biosynthesis, aspartate => homoserine => methionine (module M00017, partly present):
(1) L-Aspartate => 4-Phospho-L-aspartate. ATP + L-Aspartate <=> ADP + 4-Phospho-L-aspartate (R00480, EC 2.7.2.4). Catalysed by aspartate kinase: bpln_1g24880.
(2) 4-Phospho-L-aspartate => L-Aspartate 4-semialdehyde. L-Aspartate 4-semialdehyde + Orthophosphate + NADP+ <=> 4-Phospho-L-aspartate + NADPH + H+ (R02291, EC 1.2.1.11). Catalysed by aspartate-semialdehyde dehydrogenase: bpln_2g18830.
(3) L-Aspartate 4-semialdehyde <=> L-Homoserine. L-Homoserine + NAD+ <=> L-Aspartate 4-semialdehyde + NADH + H+ (R01773, EC 1.1.1.3). Catalysed by homoserine dehydrogenase: bpln_1g21920, bpln_2g03660. Alternatively: L-Homoserine + NADP+ <=> L-Aspartate 4-semialdehyde + NADPH + H+ (R01775, EC 1.1.1.3). Catalysed by homoserine dehydrogenase: bpln_1g21920, bpln_2g03660.
(4) L-Homoserine <=> O-Succinyl-L-homoserine. Succinyl-CoA + L-Homoserine <=> CoA + O-Succinyl-L-homoserine (R01777, EC 2.3.1.46). Catalysed by homoserine O-acetyltransferase/O-succinyltransferase: bpln_1g34660, bpln_2g15860; homoserine O-succinyltransferase/O-acetyltransferase: bpln_2g20630.
(5) O-Succinyl-L-homoserine => L-Cystathionine. Reaction R03260. No gene is listed for this step.
(6) From the product of step 3: L-Homoserine => O-Phospho-L-homoserine. Reaction R01771. No gene is listed for this step.
(7) O-Phospho-L-homoserine => L-Cystathionine. Reaction R13363. No gene is listed for this step.
(8) L-Cystathionine => L-Homocysteine. L-Cystathionine + H2O <=> L-Homocysteine + Ammonia + Pyruvate (R01286, EC 4.4.1.13). Catalysed by cysteine-S-conjugate beta-lyase: bpln_1g20190.
(9) L-Homocysteine => L-Methionine. 5-Methyltetrahydrofolate + L-Homocysteine <=> Tetrahydrofolate + L-Methionine (R00946, EC 2.1.1.13). Catalysed by 5-methyltetrahydrofolate--homocysteine methyltransferase: bpln_1g33060, bpln_1g33070. Alternatively: 5-Methyltetrahydropteroyltri-L-glutamate + L-Homocysteine <=> Tetrahydropteroyltri-L-glutamate + L-Methionine (R04405, EC 2.1.1.14). Catalysed by 5-methyltetrahydropteroyltriglutamate--homocysteine methyltransferase: bpln_2g03820.

Further reactions:
  S-Adenosylmethioninamine => 5'-Methylthioadenosine. S-Adenosylmethioninamine + Putrescine <=> 5'-Methylthioadenosine + Spermidine (R01920, EC 2.5.1.16). Catalysed by spermidine synthase: bpln_1g05050, bpln_1g17700.
  5'-Methylthioadenosine => 5-Methylthio-D-ribose. 5'-Methylthioadenosine + H2O <=> Adenine + 5-Methylthio-D-ribose (R01401, EC 3.2.2.9). Catalysed by adenosylhomocysteine nucleosidase: bpln_1g15140.
  5'-Methylthioadenosine => S-Methyl-5-thio-D-ribose 1-phosphate. 5'-Methylthioadenosine + Orthophosphate <=> Adenine + S-Methyl-5-thio-D-ribose 1-phosphate (R01402, EC 2.4.2.28). Catalysed by purine-nucleoside/S-methyl-5'-thioadenosine phosphorylase / adenosine deaminase: bpln_1g21330.
  4-Methylthio-2-oxobutanoic acid => L-Methionine. 4-Methylthio-2-oxobutanoic acid + L-Glutamate <=> L-Methionine + 2-Oxoglutarate (R07396, EC 2.6.1.57). Catalysed by aromatic-amino-acid transaminase: bpln_1g26640, bpln_2g13600.
  S-Adenosyl-L-homocysteine => S-Ribosyl-L-homocysteine. S-Adenosyl-L-homocysteine + H2O <=> S-Ribosyl-L-homocysteine + Adenine (R00194, EC 3.2.2.9). Catalysed by adenosylhomocysteine nucleosidase: bpln_1g15140.
  L-Serine <=> O-Acetyl-L-serine. L-Serine + Acetyl-CoA <=> O-Acetyl-L-serine + CoA (R00586, EC 2.3.1.30). Catalysed by serine O-acetyltransferase: bpln_1g24970, bpln_2g00750.
  L-Methionine => Methanethiol. L-Methionine + H2O <=> Methanethiol + Ammonia + 2-Oxobutanoate (R00654, EC 4.4.1.11). Catalysed by methionine-gamma-lyase: bpln_2g26940.
  Methanethiol => L-Methionine. O-Acetyl-L-homoserine + Methanethiol <=> L-Methionine + Acetate (R00651, EC 2.5.1.49). Catalysed by O-acetylhomoserine (thiol)-lyase: bpln_2g20580.
  S-Adenosyl-L-methionine => N-Acyl-L-homoserine lactone + 5'-Methylthioadenosine. Acyl-[acyl-carrier protein] + S-Adenosyl-L-methionine <=> Acyl-carrier protein + 5'-Methylthioadenosine + N-Acyl-L-homoserine lactone (R08940, EC 2.3.1.184). Catalysed by acyl homoserine lactone synthase: bpln_1g07720, bpln_2g04430, bpln_2g10770.
  L-Homoserine => O-Acetyl-L-homoserine. Acetyl-CoA + L-Homoserine <=> CoA + O-Acetyl-L-homoserine (R01776, EC 2.3.1.31). Catalysed by homoserine O-acetyltransferase/O-succinyltransferase: bpln_1g34660, bpln_2g15860; homoserine O-succinyltransferase/O-acetyltransferase: bpln_2g20630.
  O-Acetyl-L-homoserine => L-Homocysteine. O-Acetyl-L-homoserine + Hydrogen sulfide <=> L-Homocysteine + Acetate (R01287, EC 2.5.1.49). Catalysed by O-acetylhomoserine (thiol)-lyase: bpln_2g20580.
  O-Acetyl-L-homoserine => L-Homocysteine. O-Acetyl-L-homoserine + Thiosulfate + Thioredoxin + H+ <=> L-Homocysteine + Sulfite + Thioredoxin disulfide + Acetate (R02026). Catalysed by O-acetylhomoserine (thiol)-lyase: bpln_2g20580.
  2-Oxobutanoate <=> (S)-2-Aminobutanoate. (S)-2-Aminobutanoate + 2-Oxoglutarate <=> 2-Oxobutanoate + L-Glutamate (R10991, EC 2.6.1.42). Catalysed by branched-chain amino acid aminotransferase: bpln_1g15530, bpln_2g02920, bpln_2g04270, bpln_2g08420.
  (S)-2-Aminobutanoate => gamma-L-Glutamyl-L-2-aminobutyrate. ATP + L-Glutamate + (S)-2-Aminobutanoate <=> ADP + Orthophosphate + gamma-L-Glutamyl-L-2-aminobutyrate (R10993, EC 6.3.2.2). Catalysed by glutamate---cysteine ligase: bpln_1g32620, bpln_1g35090.
  O-Succinyl-L-homoserine => L-Homocysteine. O-Succinyl-L-homoserine + Hydrogen sulfide <=> L-Homocysteine + Succinate (R01288, EC 2.5.1.-). Catalysed by O-succinylhomoserine sulfhydrylase: bpln_2g18710.
  L-Cysteine <=> Pyruvate. L-Cysteine + H2O <=> Hydrogen sulfide + Pyruvate + Ammonia (R00782, EC 4.4.1.13). Catalysed by cysteine-S-conjugate beta-lyase: bpln_1g20190.
  3-Sulfino-L-alanine <=> L-Alanine + Sulfur dioxide (R00863, EC 4.1.1.12). Catalysed by aspartate 4-decarboxylase: bpln_1g10290.
  Mercaptopyruvate => 3-Mercaptolactate. 3-Mercaptolactate + NAD+ <=> Mercaptopyruvate + NADH + H+ (R03104, EC 1.1.1.27). Catalysed by L-lactate dehydrogenase: bpln_2g26620.
  Mercaptopyruvate => Pyruvate. Mercaptopyruvate + Thioredoxin <=> Hydrogen sulfide + Pyruvate + Thioredoxin disulfide (R03105, EC 2.8.1.2). Catalysed by thiosulfate/3-mercaptopyruvate sulfurtransferase: bpln_2g21690.
  L-Cysteate => HSO3- + Pyruvate. L-Cysteate + H2O <=> Pyruvate + HSO3- + Ammonia (R07634, EC 4.4.1.25). Catalysed by L-cysteate sulfo-lyase: bpln_2g09040.
  L-Cysteine <=> D-Cysteine (R00903, EC 5.1.1.10). Catalysed by amino-acid racemase: bpln_1g25790.
  L-Cystine => Thiocysteine. L-Cystine + H2O <=> Pyruvate + Ammonia + Thiocysteine (R02408, EC 4.4.1.13). Catalysed by cysteine-S-conjugate beta-lyase: bpln_1g20190.
  L-Serine => Dehydroalanine. L-Serine <=> Dehydroalanine + H2O (R00590, EC 4.3.1.17). Catalysed by L-serine dehydratase: bpln_1g00950, bpln_2g07070.
  O-Phospho-L-serine <=> 3-Phosphonooxypyruvate. O-Phospho-L-serine + 2-Oxoglutarate <=> 3-Phosphonooxypyruvate + L-Glutamate (R04173, EC 2.6.1.52). Catalysed by phosphoserine aminotransferase: bpln_1g08680, bpln_2g03610.
  3-Phosphonooxypyruvate <=> 3-Phospho-D-glycerate. 3-Phospho-D-glycerate + NAD+ <=> 3-Phosphonooxypyruvate + NADH + H+ (R01513, EC 1.1.1.95). Catalysed by D-3-phosphoglycerate dehydrogenase / 2-oxoglutarate reductase: bpln_1g01080, bpln_1g34980, bpln_2g15760.
  1-Aminocyclopropane-1-carboxylate => 2-Oxobutanoate. 1-Aminocyclopropane-1-carboxylate + H2O <=> 2-Oxobutanoate + Ammonia (R00997, EC 3.5.99.7). Catalysed by 1-aminocyclopropane-1-carboxylate deaminase: bpln_2g12220.
  O-Acetyl-L-serine => S-Sulfo-L-cysteine. O-Acetyl-L-serine + Thiosulfate <=> S-Sulfo-L-cysteine + Acetate (R03132, EC 2.5.1.144). Catalysed by S-sulfo-L-cysteine synthase (O-acetyl-L-serine-dependent): bpln_1g08810.
  L-Methionine S-oxide => L-Methionine. L-Methionine + Thioredoxin disulfide + H2O <=> L-Methionine S-oxide + Thioredoxin (R02025, EC 1.8.4.14). Catalysed by L-methionine (R)-S-oxide reductase: bpln_1g09700.
  (2R)-3-Sulfolactate <=> 3-Sulfopyruvate. (2R)-3-Sulfolactate + NAD+ <=> 3-Sulfopyruvate + NADH + H+ (R07136, EC 1.1.1.37). Catalysed by malate dehydrogenase: bpln_2g18990.
  D-Cysteate + H2O <=> Pyruvate + HSO3- + Ammonia (R13759). Catalysed by L-cysteate sulfo-lyase: bpln_2g09040.

Modules complete in this genome:
  Methionine degradation (M00035)
